Organism: Rattus norvegicus
Category: Metabolite Pathway / Disease
Propagated by homology from SMP0000569

Description
Succinyl CoA: 3-Ketoacid CoA Transferase (SCOT) deficiency is a rare inherited metabolic disorder causing reduction of ketone body utilization. In normal functioning patients, ketone bodies such as Acetoacetate (AcAc) and 3‐hydroxybutyrate (3HB) are metabolized inside the liver from free fatty acids. Next, ketone bodies are transported to extrahepatic tissues via the blood stream. Once in extrahepatic tissues, SCOT converts AcAc to acetoacetyl‐CoA and T2 cleaves acetoacetyl‐CoA into acetyl‐CoA. This process is crucial for producing alternative energy sources to glucose in order to maintain blood glucose levels. Patients with SCOT deficiency have this process disturbed and ketoacidosis which is the acidification of the bloodstream due to excess ketone body accumulation, can occur. Current treatments include avoiding actions that could onset ketoacidosis such as fasting and early infusion of glucose. The severity of SCOT deficiency differs from patient to patient. Some exhibit severe genotypes where ketones are always in abundance in the body, while others could have mild genotypes with no preeminent ketosis however both could exhibit ketoacidotic episodes.

Reactions
1. (R)-3-Hydroxybutyric acid + NAD <=> Acetoacetic acid + NADH; enzyme: D-beta-hydroxybutyrate dehydrogenase, mitochondrial (Bdh1); EC 1.1.1.30; in Mitochondrion
2. Succinyl-CoA + Acetoacetic acid <=> Acetoacetyl-CoA + Succinic acid; enzyme: 3-oxoacid CoA-transferase 1 (Oxct1); EC 2.8.3.5; in Mitochondrion
3. Acetoacetic acid => Carbon dioxide + Acetone; spontaneous; in Mitochondrion
4. Transport: Acetone [Mitochondrion] => Acetone [Cytoplasm]
5. Transport: Acetone [Cytoplasm] => Acetone [Extracellular Space]
6. Acetoacetyl-CoA + Water + Acetyl-CoA => Coenzyme A + 3-Hydroxy-3-methylglutaryl-CoA; enzyme: Hydroxymethylglutaryl-CoA synthase, mitochondrial (Hmgcs2); EC 2.3.3.10; in Mitochondrion
7. 3-Hydroxy-3-methylglutaryl-CoA => Acetoacetic acid + Acetyl-CoA; enzyme: Hydroxymethylglutaryl-CoA lyase, mitochondrial (Hmgcl); EC 4.1.3.4; in Mitochondrion
8. 2 Acetyl-CoA <=> Acetoacetyl-CoA + Coenzyme A; enzyme: Acetyl-CoA acetyltransferase, mitochondrial (Acat1); EC 2.3.1.9; in Mitochondrion

Linked pathways
Glycolysis (SMP0000040) via Acetyl-CoA; Fatty Acid Metabolism (SMP0000051) via Acetoacetyl-CoA; Pyruvate Metabolism (SMP0000060) via Acetoacetyl-CoA; Steroid Biosynthesis (SMP0000023) via 3-Hydroxy-3-methylglutaryl-CoA

Proteins
D-beta-hydroxybutyrate dehydrogenase, mitochondrial (Bdh1, Q5U2Q2); Hydroxymethylglutaryl-CoA lyase, mitochondrial (Hmgcl, P97519); Acetyl-CoA acetyltransferase, mitochondrial (Acat1, P17764); Hydroxymethylglutaryl-CoA synthase, mitochondrial (Hmgcs2, P22791); Succinyl-CoA:3-ketoacid coenzyme A transferase 1, mitochondrial (Oxct1, B2GV06)

Metabolites
(R)-3-Hydroxybutyric acid; 3-Hydroxy-3-methylglutaryl-CoA; Acetoacetic acid; Acetoacetyl-CoA; Acetone; Acetyl-CoA; Carbon dioxide; Coenzyme A; NAD; NADH; Succinic acid; Succinyl-CoA; Water

References
PMID 9521962, PMID 2478525, PMID 1971108, PMID 8097464, PMID 22673903, PMID 9425122, PMID 15489334, PMID 19343716, PMID 1567834, PMID 8515054

Pathway: Succinyl CoA: 3-Ketoacid CoA Transferase Deficiency (SMP0120852, PW122113)